Murein Biosynthesis in Vagococcus teuberi DSM 21459
Subsystem of EMBL GEMs Vagococcus teuberi DSM 21459, a genome-scale metabolic model of Vagococcus teuberi DSM 21459. It holds 3 reactions and 3 genes.
The model file names no subsystems; reactions are grouped by the subsystem or pathway that their identifiers have in BiGG, VMH, KEGG or MetaCyc, so a group may be only a fragment of its pathway.

1. Murein polymerizing transglycosylase (MPTG)
   2 Undecaprenyl-diphospho-N-acetylmuramoyl-(N-acetylglucosamine)-L-ala-D-glu-meso-2,6-diaminopimeloyl-D-ala-D-ala [cytosol] -> 2 H+ [cytosol] + 2 Undecaprenyl diphosphate [cytosol] + Two linked disacharide pentapeptide murein units (uncrosslinked, middle of chain) [periplasm]
   Genes: WP_071456027.1 or WP_071456407.1

2. Murein D,D-carboxypeptidase (murein5p5p) (periplasm) (MDDCP3pp), EC 3.4.16.4
   H2O + Two linked disacharide pentapeptide murein units (uncrosslinked, middle of chain) -> D-Alanine + Two linked disacharide pentapeptide and tetrapeptide murein units (uncrosslinked, middle of chain)  (periplasm)
   Genes: WP_084657272.1

3. Murein D,D-carboxypeptidase (murein5p4p) (periplasm) (MDDCP4pp), EC 3.4.16.4
   H2O + Two linked disacharide pentapeptide and tetrapeptide murein units (uncrosslinked, middle of chain) -> D-Alanine + Two linked disacharide tetrapeptide murein units (uncrosslinked, middle of chain)  (periplasm)
   Genes: WP_084657272.1